Biotin metabolism in Bradyrhizobium elkanii USDA 76
Subsystem of AGORA2 Bradyrhizobium elkanii USDA 76, a genome-scale metabolic model of Bradyrhizobium elkanii USDA 76, version 2.01. It holds 10 reactions and 18 genes.

1. 8-amino-7-oxononanoate synthase (AOXSr), EC 2.3.1.47
   L-alanine + H+ + Pimeloyl-CoA ⇌ 8-Amino-7-oxononanoate + CO2 + CoA  (cytosol)

2. adenosylmethionine-8-amino-7-oxononanoate transaminase (AMAOTr), EC 2.6.1.62
   8-Amino-7-oxononanoate + S-Adenosyl-L-methionine ⇌ S-Adenosyl-4-methylthio-2-oxobutanoate + 7,8-Diaminononanoate  (cytosol)
   Genes: 398525.3.1272.peg or 398525.3.3656.peg

3. dethiobiotin synthase (DBTS), EC 6.3.3.3
   ATP + CO2 + 7,8-Diaminononanoate → ADP + Dethiobiotin + 3 H+ + phosphate  (cytosol)
   Genes: 398525.3.1273.peg or 398525.3.3233.peg

4. Biotin synthase (BTS4), EC 2.8.1.6
   S-Adenosyl-L-methionine + Dethiobiotin + Sulfur → Biotin + 5-Deoxyadenosine + H+ + L-methionine  (cytosol)
   Genes: 398525.3.1275.peg

5. 8-amino-7-oxononanoate synthase (pimeloyl-ACP) (AOXSr2), EC 2.3.1.47
   L-alanine + H+ + Pimeloyl-ACP ⇌ 8-Amino-7-oxononanoate + acyl carrier protein + CO2  (cytosol)
   Genes: 398525.3.peg.1274 or 398525.3.peg.3476

6. biotin-[acetyl-CoA-carboxylase] ligase, irreversible (BACCLi), EC 6.2.1.11, 6.3.4.9, 6.3.4.10, 6.3.4.11, 6.3.4.15
   Biotinyl-5-AMP + Diphosphate → ATP + Biotin + H+  (cytosol)
   Genes: g.32186.CDS.724 or g.32186.CDS.3246 or g.32186.CDS.6579

7. Biotin sulfoxide reductase (BSORx), EC 1.-.-.-
   d-biotin d-sulfoxide + H+ + NADH → Biotin + H2O + NAD+  (cytosol)
   Genes: g.32186.CDS.8037

8. Biotin sulfoxide reductase (BSORy), EC 1.-.-.-
   d-biotin d-sulfoxide + H+ + NADPH → Biotin + H2O + NADP+  (cytosol)
   Genes: g.32186.CDS.8037

9. biotin-carboxyl-carrier-protein:carbon-dioxide ligase (ADP-forming) (BTNCLi)
   Holocarboxylase (biotin covalent bound to Lys residue of apoC) + ATP + Bicarbonate → ADP + Carboxybiotin-carboxyl-carrier protein + H+ + phosphate  (cytosol)
   Genes: g.32186.CDS.4977 and (g.32186.CDS.4989 or g.32186.CDS.4351) and unknown genes

10. Biotinidase (Biotin) (BTND1), EC 3.5.1.12
   Biocytin + H2O → Biotin + L-lysine  (cytosol)
   Genes: g.32186.CDS.6776 or g.32186.CDS.1251 or g.32186.CDS.5446 or g.32186.CDS.5467